DTDP-L-rhamnose biosynthesis in Gordonia otitidis NBRC 100426

Class: Carbohydrate biosynthesis. Proteins placed by automatic annotation (unreviewed entries).

Other members. Genes: rmlD (GOOTI_085_00020, H5TK44)
